Organism: Candidatus Thioglobus autotrophicus. Proteins placed by automatic annotation (unreviewed entries).

Other members. Genes: efp (SP60_05125, A0A0M4PNC1)

Pathway: polypeptide chain elongation (protein biosynthesis) in Candidatus Thioglobus autotrophicus.
